One subsystem of KBase model GCF_000092305.1, a genome-scale metabolic model of Methanocaldococcus infernus ME: 6 reactions and 2 genes.
The model file names no subsystems; reactions are grouped by the subsystem or pathway that their identifiers have in BiGG, VMH, KEGG or MetaCyc, so a group may be only a fragment of its pathway.

reaction | equation | compartment | EC | gene rule | PMID
LL-2,6-Diaminoheptanedioate 2-epimerase | LL-2,6-Diaminopimelate ⇌ meso-2,6-Diaminopimelate | cytosol | 5.1.1.7 | dapF [METIN_RS01145] | -
meso-2,6-diaminoheptanedioate carboxy-lyase (L-lysine-forming) | H+ + meso-2,6-Diaminopimelate → CO2 + L-Lysine | cytosol | 4.1.1.20 | lysA [METIN_RS02130] | -
UDP-N-acetylmuramoyl-L-alanyl-D-glutamate:(L)-meso-2,6-diaminoheptanedioate gamma-ligase (ADP-forming) | ATP + meso-2,6-Diaminopimelate + UDP-N-acetylmuramoyl-L-alanyl-D-glutamate → ADP + Phosphate + H+ + UDP-N-acetylmuramoyl-L-alanyl-D-gamma-glutamyl-meso-2-6-diaminopimelate | cytosol | 6.3.2.13 | - | -
UDP-N-acetylmuramoyl-L-alanyl-D-glutamyl-meso-2,6-diaminoheptanedioate:D-alanyl-D-alanine ligase(ADP-forming) | ATP + Ala-Ala + UDP-N-acetylmuramoyl-L-alanyl-D-gamma-glutamyl-meso-2-6-diaminopimelate → ADP + Phosphate + H+ + UDP-N-acetylmuramoyl-L-alanyl-D-glutamyl-6-carboxy-L-lysyl-D-alanyl- D-alanine | cytosol | 6.3.2.10, 6.3.2.15 | - | -
rxn03012 | L-2-Amino-6-oxopimelate → H2O + H+ + tetrahydrodipicolinate | cytosol | 3.5.99.- | - | -
2,3,4,5-Tetrahydrodipicolinate:NADP+ oxidoreductase | NADPH + H+ + Dihydrodipicolinate → NADP + tetrahydrodipicolinate | cytosol | 1.3.1.26 | - | -

Subsystem: Lysine biosynthesis